A KEGG organism pathway
Organism: Bartonella tribocorum BM1374166 (Prokaryotes > Bacteria > Alphaproteobacteria > Bartonella)
The steps and any description are KEGG's general ones. This genome's genes are matched to them by orthology.

## Genes
* nth (BM1374166_00089): endonuclease III [K10773; EC 3.2.2.-, 4.2.99.18]
* mutY (BM1374166_00627): A/G-specific adenine glycosylase MutY [K03575; EC 3.2.2.31]
* mutM (BM1374166_00249): formamidopyrimidine-DNA glycosylase [K10563; EC 3.2.2.23, 4.2.99.18]
* tag (BM1374166_01746): DNA-3-methyladenine glycosylase I [K01246; EC 3.2.2.20]
* BM1374166_00703: phage SPO1 DNA polymerase-related protein [K21929; EC 3.2.2.27]
* BM1374166_00721: uracil-DNA glycosylase family protein [K21929; EC 3.2.2.27]
* xthA1 (BM1374166_01448): exodeoxyribonuclease III [K01142; EC 3.1.11.2]
* xthA2 (BM1374166_02164): exodeoxyribonuclease III [K01142; EC 3.1.11.2]
* polA (BM1374166_00006): DNA polymerase I [K02335; EC 2.7.7.7]
* recJ (BM1374166_01400): single-stranded-DNA-specific exonuclease [K07462; EC 3.1.-.-]
* ligA (BM1374166_01508): NAD-dependent DNA ligase LigA [K01972; EC 6.5.1.2]

This pathway is Base excision repair - Bartonella tribocorum BM1374166.
KEGG pathway btx03410
Class: Genetic Information Processing > Replication and repair
